Organism: Coffea canephora
Source: MapMan bin assignment (PLAZA 5.0)

Genes assigned to this bin (1):
- Cc03_g11370

MapMan bin: Coenzyme metabolism > chlorophyll metabolism > chlorophyll catabolism > PAO-phyllobilin pathway > red chlorophyll catabolite reductase (RCCR)
Identifier: 7.13.2.5.4
Parent bin: Coenzyme metabolism > chlorophyll metabolism > chlorophyll catabolism > PAO-phyllobilin pathway
